Urea degradation in Saccharothrix ecbatanensis

Class: Nitrogen metabolism. Proteins placed by automatic annotation (unreviewed entries).

Sub-pathway: CO(2) and NH(3) from urea (urease route)
Step 1 of 1: urease (EC 3.5.1.5). Genes: ureB (F4560_001855, A0A7W9HGX8), ureC (F4560_001854, A0A7W9HHL5), ureA (F4560_001856, A0A7W9HHM6), ureB (F4560_007150, A0A7W9HRY1), ureA (F4560_007149, A0A7W9HSJ5), ureC (F4560_007151, A0A7W9HST4)
  urea + 2 H2O + H(+) = hydrogencarbonate + 2 NH4(+) [RHEA:20557]
